One subsystem of AGORA2 Muribaculum intestinale YL27, a genome-scale metabolic model of Muribaculum intestinale YL27, version 2.01: 13 reactions and 7 genes.
Reactions are grouped by the subsystem they have in other AGORA2 strains.

- Glyceraldehyde 3-phosphate + H+ + Pyruvate -> CO2 + 1-deoxy-D-xylulose 5-phosphate in the cytoplasm. 1-deoxy-D-xylulose 5-phosphate synthase (EC 4.1.3.37), encoded by ADH68_RS12720.
- 1-deoxy-D-xylulose 5-phosphate + H+ + NADPH <-> 2-C-methyl-D-erythritol 4-phosphate + NADP+ in the cytoplasm. 1-deoxy-D-xylulose reductoisomerase, reversible (EC 1.1.1.267), encoded by ADH68_RS03410.
- 2-C-methyl-D-erythritol 4-phosphate + CTP + H+ -> 4-(cytidine 5-diphospho)-2-C-methyl-D-erythritol + Diphosphate in the cytoplasm. 2-C-methyl-D-erythritol 4-phosphate cytidylyltransferase (EC 2.7.7.60), encoded by ADH68_RS07450.
- 4-(cytidine 5-diphospho)-2-C-methyl-D-erythritol + ATP -> 2-phospho-4-(cytidine 5-diphospho)-2-C-methyl-D-erythritol + ADP + H+ in the cytoplasm. 4-(cytidine 5-diphospho)-2-C-methyl-D-erythritol kinase (EC 2.7.1.148), encoded by ADH68_RS08460.
- 2-phospho-4-(cytidine 5-diphospho)-2-C-methyl-D-erythritol -> 2-C-methyl-D-erythritol 2,4-cyclodiphosphate + CMP in the cytoplasm. 2-C-methyl-D-erythritol 2,4-cyclodiphosphate synthase (EC 4.6.1.12), encoded by ADH68_RS05235.
- 2-C-methyl-D-erythritol 2,4-cyclodiphosphate + NADH -> 1-hydroxy-2-methyl-2-(E)-butenyl 4-diphosphate + H2O + NAD+ in the cytoplasm. 2C-methyl-D-erythritol 2,4 cyclodiphosphate dehydratase (EC 1.17.7.1), encoded by ADH68_RS09325.
- 1-hydroxy-2-methyl-2-(E)-butenyl 4-diphosphate + H+ + NADH -> Dimethylallyl diphosphate + H2O + NAD+ in the cytoplasm. 1-hydroxy-2-methyl-2-(E)-butenyl 4-diphosphate reductase (dmpp) (EC 1.17.1.2), encoded by ADH68_RS13755.
- 1-hydroxy-2-methyl-2-(E)-butenyl 4-diphosphate + H+ + NADPH <-> Dimethylallyl diphosphate + H2O + NADP+ in the cytoplasm. 4-hydroxy-3-methylbut-2-enyl diphosphate reductase (NADP), reversible (EC 1.17.1.2), encoded by ADH68_RS13755.
- 1-hydroxy-2-methyl-2-(E)-butenyl 4-diphosphate + H+ + NADH -> H2O + Isopentenyl diphosphate + NAD+ in the cytoplasm. 1-hydroxy-2-methyl-2-(E)-butenyl 4-diphosphate reductase (ipdp) (EC 1.17.1.2), encoded by ADH68_RS13755.
- all-trans-Heptaprenyl diphosphate + Isopentenyl diphosphate -> all-trans-Octaprenyl diphosphate + Diphosphate in the cytoplasm. all-trans-Heptaprenyltransferase (EC 2.5.1.90), no gene assigned.
- all-trans-Hexaprenyl diphosphate + Isopentenyl diphosphate -> all-trans-Heptaprenyl diphosphate + Diphosphate in the cytoplasm. trans-hexaprenyltranstransferase (EC 2.5.1.30), no gene assigned.
- Farnesyl diphosphate + 3 Isopentenyl diphosphate -> all-trans-Hexaprenyl diphosphate + 3 Diphosphate in the cytoplasm. Hexaprenyl-pyrophosphate-synthase (EC 2.5.1.83), no gene assigned.
- 1-hydroxy-2-methyl-2-(E)-butenyl 4-diphosphate + H+ + NADPH -> H2O + Isopentenyl diphosphate + NADP+ in the cytoplasm. isopentenyl-diphosphateNAD(P)+ oxidoreductase (EC 1.17.1.2), encoded by ADH68_RS13755.

Subsystem: Terpenoid backbone biosynthesis